# Purine metabolism - Pongo abelii (Sumatran orangutan)
KEGG pathway pon00230
Organism: Pongo abelii (Sumatran orangutan) (Eukaryotes > Animals > Mammals > Primates)
Genes are placed on KEGG's reference pathway by orthology. The organism may not use every step.
Class: Metabolism > Nucleotide metabolism

De novo purine biosynthesis, PRPP + glutamine => IMP (module M00048, complete in this genome):
(1) 5-Phospho-alpha-D-ribose 1-diphosphate + L-Glutamine => 5-Phosphoribosylamine. 5-Phosphoribosylamine + Diphosphate + L-Glutamate <=> L-Glutamine + 5-Phospho-alpha-D-ribose 1-diphosphate + H2O (R01072, EC 2.4.2.14). Catalysed by amidophosphoribosyltransferase: PPAT (100455501).
(2) 5-Phosphoribosylamine => 5'-Phosphoribosylglycinamide. ATP + 5-Phosphoribosylamine + Glycine <=> ADP + Orthophosphate + 5'-Phosphoribosylglycinamide (R04144, EC 6.3.4.13). Catalysed by phosphoribosylamine--glycine ligase / phosphoribosylglycinamide formyltransferase / phosphoribosylformylglycinamidine cyclo-ligase: GART (100444934).
(3) 5'-Phosphoribosylglycinamide => 5'-Phosphoribosyl-N-formylglycinamide. 10-Formyltetrahydrofolate + 5'-Phosphoribosylglycinamide <=> Tetrahydrofolate + 5'-Phosphoribosyl-N-formylglycinamide (R04325, EC 2.1.2.2). Catalysed by phosphoribosylamine--glycine ligase / phosphoribosylglycinamide formyltransferase / phosphoribosylformylglycinamidine cyclo-ligase: GART.
(4) 5'-Phosphoribosyl-N-formylglycinamide => 2-(Formamido)-N1-(5'-phosphoribosyl)acetamidine. ATP + 5'-Phosphoribosyl-N-formylglycinamide + L-Glutamine + H2O <=> ADP + Orthophosphate + 2-(Formamido)-N1-(5'-phosphoribosyl)acetamidine + L-Glutamate (R04463, EC 6.3.5.3). Catalysed by phosphoribosylformylglycinamidine synthase: PFAS (100173984).
(5) 2-(Formamido)-N1-(5'-phosphoribosyl)acetamidine => Aminoimidazole ribotide. ATP + 2-(Formamido)-N1-(5'-phosphoribosyl)acetamidine <=> ADP + Orthophosphate + Aminoimidazole ribotide (R04208, EC 6.3.3.1). Catalysed by phosphoribosylamine--glycine ligase / phosphoribosylglycinamide formyltransferase / phosphoribosylformylglycinamidine cyclo-ligase: GART.
(6) Aminoimidazole ribotide => 5-Carboxyamino-1-(5-phospho-D-ribosyl)imidazole. Reaction R07404. No gene is listed for this step.
(7) 5-Carboxyamino-1-(5-phospho-D-ribosyl)imidazole <=> 1-(5-Phospho-D-ribosyl)-5-amino-4-imidazolecarboxylate. Reaction R07405. No gene is listed for this step.
- Alternative to steps 6-7: Aminoimidazole ribotide <=> 1-(5-Phospho-D-ribosyl)-5-amino-4-imidazolecarboxylate. 1-(5-Phospho-D-ribosyl)-5-amino-4-imidazolecarboxylate <=> Aminoimidazole ribotide + CO2 (R04209, EC 4.1.1.21). Catalysed by phosphoribosylaminoimidazole carboxylase / phosphoribosylaminoimidazole-succinocarboxamide synthase: PAICS (100190835).
(8) 1-(5-Phospho-D-ribosyl)-5-amino-4-imidazolecarboxylate <=> 1-(5'-Phosphoribosyl)-5-amino-4-(N-succinocarboxamide)-imidazole. ATP + 1-(5-Phospho-D-ribosyl)-5-amino-4-imidazolecarboxylate + L-Aspartate <=> ADP + Orthophosphate + 1-(5'-Phosphoribosyl)-5-amino-4-(N-succinocarboxamide)-imidazole (R04591, EC 6.3.2.6). Catalysed by phosphoribosylaminoimidazole carboxylase / phosphoribosylaminoimidazole-succinocarboxamide synthase: PAICS.
(9) 1-(5'-Phosphoribosyl)-5-amino-4-(N-succinocarboxamide)-imidazole <=> 1-(5'-Phosphoribosyl)-5-amino-4-imidazolecarboxamide. 1-(5'-Phosphoribosyl)-5-amino-4-(N-succinocarboxamide)-imidazole <=> Fumarate + 1-(5'-Phosphoribosyl)-5-amino-4-imidazolecarboxamide (R04559, EC 4.3.2.2). Catalysed by adenylosuccinate lyase: ADSL (100437003).
(10) 1-(5'-Phosphoribosyl)-5-amino-4-imidazolecarboxamide => 1-(5'-Phosphoribosyl)-5-formamido-4-imidazolecarboxamide. 10-Formyltetrahydrofolate + 1-(5'-Phosphoribosyl)-5-amino-4-imidazolecarboxamide <=> Tetrahydrofolate + 1-(5'-Phosphoribosyl)-5-formamido-4-imidazolecarboxamide (R04560, EC 2.1.2.3). Catalysed by phosphoribosylaminoimidazolecarboxamide formyltransferase / IMP cyclohydrolase: ATIC (100173804).
(11) 1-(5'-Phosphoribosyl)-5-formamido-4-imidazolecarboxamide <=> IMP. IMP + H2O <=> 1-(5'-Phosphoribosyl)-5-formamido-4-imidazolecarboxamide (R01127, EC 3.5.4.10). Catalysed by phosphoribosylaminoimidazolecarboxamide formyltransferase / IMP cyclohydrolase: ATIC.

Adenine ribonucleotide degradation, AMP => Urate (module M00958, complete in this genome):
(1) AMP => IMP. AMP + H2O <=> IMP + Ammonia (R00181, EC 3.5.4.6). Catalysed by AMP deaminase: AMPD2 (100172675), AMPD1 (100445019), AMPD3 (100449661).
(2) IMP => Inosine. IMP + H2O <=> Inosine + Orthophosphate (R01126, EC 3.1.3.5). Catalysed by 5'-nucleotidase: NT5C2 (100172749), NT5M (100431715), NT5C (100442359), NT5C1A (100443936), NT5C1B (100448854), NT5DC4 (100454753); 5'-nucleotidase: NT5E (100454795).
(3) From the substrate of step 1: AMP => Adenosine. AMP + H2O <=> Adenosine + Orthophosphate (R00183, EC 3.1.3.5). Catalysed by 5'-nucleotidase: NT5C2, NT5M, NT5C, NT5C1A, NT5C1B, NT5DC4; 5'-nucleotidase: NT5E.
(4) Adenosine => Inosine. Adenosine + H2O <=> Inosine + Ammonia (R01560, EC 3.5.4.4). Catalysed by adenosine deaminase: ADA (100435010); purine-nucleoside/S-methyl-5'-thioadenosine phosphorylase / adenosine deaminase: LACC1 (100442826); adenosine deaminase CECR1: ADA2 (100172262).
(5) Inosine <=> Hypoxanthine. Inosine + Orthophosphate <=> Hypoxanthine + alpha-D-Ribose 1-phosphate (R01863, EC 2.4.2.1). Catalysed by purine-nucleoside phosphorylase: 100449574, PNP (100454110), PNP (134760038); purine-nucleoside/S-methyl-5'-thioadenosine phosphorylase / adenosine deaminase: LACC1.
(6) Hypoxanthine => Xanthine. Hypoxanthine + NAD+ + H2O <=> Xanthine + NADH + H+ (R01768, EC 1.17.1.4). Catalysed by xanthine dehydrogenase/oxidase: XDH (100454383). Alternatively: Hypoxanthine + Oxygen + H2O <=> Xanthine + Hydrogen peroxide (R01769, EC 1.17.3.2). Catalysed by xanthine dehydrogenase/oxidase: XDH.
(7) Xanthine => Urate. Xanthine + NAD+ + H2O <=> Urate + NADH + H+ (R02103, EC 1.17.1.4). Catalysed by xanthine dehydrogenase/oxidase: XDH. Alternatively: Xanthine + H2O + Oxygen <=> Urate + Hydrogen peroxide (R02107, EC 1.17.3.2). Catalysed by xanthine dehydrogenase/oxidase: XDH.

Adenine ribonucleotide biosynthesis, IMP => ADP,ATP (module M00049, complete in this genome):
(1) IMP => N6-(1,2-Dicarboxyethyl)-AMP. GTP + IMP + L-Aspartate <=> GDP + Orthophosphate + N6-(1,2-Dicarboxyethyl)-AMP (R01135, EC 6.3.4.4). Catalysed by adenylosuccinate synthase: ADSS1 (100441366), ADSS2 (100443683).
(2) N6-(1,2-Dicarboxyethyl)-AMP => AMP. N6-(1,2-Dicarboxyethyl)-AMP <=> Fumarate + AMP (R01083, EC 4.3.2.2). Catalysed by adenylosuccinate lyase: ADSL.
(3) AMP <=> ADP. ATP + AMP <=> 2 ADP (R00127, EC 2.7.4.3). Catalysed by adenylate kinase: AK1 (100171667), AK2 (100171703), AK4 (100174073), AK5 (100436077), AK7 (100437452), AK8 (100446864), 134759779; adenylate kinase: AK6 (100454665), 129053227, 129053251, 129053280, 129053311; adenylate/nucleoside-diphosphate kinase: AK9 (100460254). Alternatively: Nucleoside triphosphate + AMP <=> NDP + ADP (R00333, EC 2.7.4.10). Catalysed by nucleoside-triphosphate--adenylate kinase: AK3 (100174279).
(4) ADP <=> ATP. ATP + NDP <=> ADP + Nucleoside triphosphate (R00331, EC 2.7.4.6). Catalysed by nucleoside-diphosphate kinase: NME2 (100174205), NME3 (100433847), NME4 (100437328), NME7 (100448612), NME6 (100456929), NME1 (103892831); adenylate/nucleoside-diphosphate kinase: AK9.

Guanine ribonucleotide biosynthesis, IMP => GDP,GTP (module M00050, complete in this genome):
(1) IMP => Xanthosine 5'-phosphate. IMP + NAD+ + H2O <=> Xanthosine 5'-phosphate + NADH + H+ (R01130, EC 1.1.1.205). Catalysed by IMP dehydrogenase: 100442769, IMPDH1 (100443279), IMPDH2 (100443958), 129048063.
(2) Xanthosine 5'-phosphate => GMP. ATP + Xanthosine 5'-phosphate + Ammonia <=> AMP + Diphosphate + GMP (R01230, EC 6.3.5.2). Catalysed by GMP synthase (glutamine-hydrolysing): GMPS (100169736). Alternatively: ATP + Xanthosine 5'-phosphate + L-Glutamine + H2O <=> AMP + Diphosphate + GMP + L-Glutamate (R01231, EC 6.3.5.2). Catalysed by GMP synthase (glutamine-hydrolysing): GMPS.
(3) GMP <=> GDP. ATP + GMP <=> ADP + GDP (R00332, EC 2.7.4.8). Catalysed by guanylate kinase: GUK1 (100441958).
(4) GDP <=> GTP. ATP + GDP <=> ADP + GTP (R00330, EC 2.7.4.6). Catalysed by nucleoside-diphosphate kinase: NME2, NME3, NME4, NME7, NME6, NME1; adenylate/nucleoside-diphosphate kinase: AK9.

Guanine ribonucleotide degradation, GMP => Urate (module M00959, complete in this genome):
(1) GMP => Guanosine. GMP + H2O <=> Guanosine + Orthophosphate (R01227, EC 3.1.3.5). Catalysed by 5'-nucleotidase: NT5C2, NT5M, NT5C, NT5C1A, NT5C1B, NT5DC4; 5'-nucleotidase: NT5E.
(2) Guanosine <=> Guanine. Guanosine + Orthophosphate <=> Guanine + alpha-D-Ribose 1-phosphate (R02147, EC 2.4.2.1). Catalysed by purine-nucleoside phosphorylase: 100449574, PNP; purine-nucleoside/S-methyl-5'-thioadenosine phosphorylase / adenosine deaminase: LACC1.
(3) Guanine => Xanthine. Guanine + H2O <=> Xanthine + Ammonia (R01676, EC 3.5.4.3). Catalysed by guanine deaminase: GDA (100174441).
(4) Xanthine => Urate. Reaction R02103 (XDH), as in step 7 of module M00958. Alternatively: Reaction R02107 (XDH), as in step 7 of module M00958.

Deoxyribonucleotide biosynthesis, ADP/GDP/CDP/UDP => dATP/dGTP/dCTP/dUTP (module M00053, complete in this genome):
(1) ADP => dADP. dADP + Thioredoxin disulfide + H2O <=> Thioredoxin + ADP (R02017, EC 1.17.4.1). Catalysed by ribonucleoside-diphosphate reductase subunit M1: RRM1 (100172956); ribonucleoside-diphosphate reductase subunit M2: RRM2B (100172878), RRM2 (100435953).
(2) dADP <=> dATP. ATP + dADP <=> ADP + dATP (R01137, EC 2.7.4.6). Catalysed by nucleoside-diphosphate kinase: NME2, NME3, NME4, NME7, NME6, NME1; adenylate/nucleoside-diphosphate kinase: AK9.
(3) New starting compound: GDP => dGDP. dGDP + Thioredoxin disulfide + H2O <=> GDP + Thioredoxin (R02019, EC 1.17.4.1). Catalysed by ribonucleoside-diphosphate reductase subunit M1: RRM1; ribonucleoside-diphosphate reductase subunit M2: RRM2B, RRM2.
(4) dGDP <=> dGTP. ATP + dGDP <=> ADP + dGTP (R01857, EC 2.7.4.6). Catalysed by nucleoside-diphosphate kinase: NME2, NME3, NME4, NME7, NME6, NME1; adenylate/nucleoside-diphosphate kinase: AK9.
(5) New starting compound: CDP => dCDP. dCDP + Thioredoxin disulfide + H2O <=> Thioredoxin + CDP (R02024, EC 1.17.4.1). Catalysed by ribonucleoside-diphosphate reductase subunit M1: RRM1; ribonucleoside-diphosphate reductase subunit M2: RRM2B, RRM2.
(6) dCDP => dCTP. ATP + dCDP <=> ADP + dCTP (R02326, EC 2.7.4.6). Catalysed by nucleoside-diphosphate kinase: NME2, NME3, NME4, NME7, NME6, NME1; adenylate/nucleoside-diphosphate kinase: AK9.
(7) New starting compound: UDP => dUDP. dUDP + Thioredoxin disulfide + H2O <=> Thioredoxin + UDP (R02018, EC 1.17.4.1). Catalysed by ribonucleoside-diphosphate reductase subunit M1: RRM1; ribonucleoside-diphosphate reductase subunit M2: RRM2B, RRM2.
(8) dUDP => dUTP. ATP + dUDP <=> ADP + dUTP (R02331, EC 2.7.4.6). Catalysed by nucleoside-diphosphate kinase: NME2, NME3, NME4, NME7, NME6, NME1; adenylate/nucleoside-diphosphate kinase: AK9.

Purine degradation, xanthine => urea (module M00546, partly present):
(1) Xanthine => Urate. Reaction R02103 (XDH), as in step 7 of module M00958. Alternatively: Reaction R02107 (XDH), as in step 7 of module M00958.
(2) Urate => 5-Hydroxyisourate. Reaction R02106 or R09514. No gene is listed for this step.
(3) 5-Hydroxyisourate => 5-Hydroxy-2-oxo-4-ureido-2,5-dihydro-1H-imidazole-5-carboxylate. 5-Hydroxyisourate + H2O <=> 5-Hydroxy-2-oxo-4-ureido-2,5-dihydro-1H-imidazole-5-carboxylate (R06601, EC 3.5.2.17). Catalysed by 5-hydroxyisourate hydrolase: 100440274.
(4) 5-Hydroxy-2-oxo-4-ureido-2,5-dihydro-1H-imidazole-5-carboxylate => (S)-Allantoin. 5-Hydroxy-2-oxo-4-ureido-2,5-dihydro-1H-imidazole-5-carboxylate <=> (S)-Allantoin + CO2 (R06604, EC 4.1.1.97). Catalysed by 2-oxo-4-hydroxy-4-carboxy-5-ureidoimidazoline decarboxylase: URAD (100454357).
(5) (S)-Allantoin <=> Allantoate. Reaction R02425. No gene is listed for this step.
(6) Allantoate <=> Urea. Allantoate + H2O <=> (S)-Ureidoglycolate + Urea (R02422, EC 3.5.3.4). Catalysed by allantoicase: ALLC (100448504).

Further reactions:
- D-Ribose 5-phosphate => 5-Phospho-alpha-D-ribose 1-diphosphate. ATP + D-Ribose 5-phosphate <=> AMP + 5-Phospho-alpha-D-ribose 1-diphosphate (R01049, EC 2.7.6.1). Catalysed by ribose-phosphate pyrophosphokinase: PRPS1 (100171465), PRPS2 (100190838), PRPS1L1 (100432259).
- 1-(5'-Phosphoribosyl)-5-amino-4-imidazolecarboxamide <=> 5-Amino-4-imidazolecarboxyamide. 1-(5'-Phosphoribosyl)-5-amino-4-imidazolecarboxamide + Diphosphate <=> 5-Amino-4-imidazolecarboxyamide + 5-Phospho-alpha-D-ribose 1-diphosphate (R04378, EC 2.4.2.7). Catalysed by adenine phosphoribosyltransferase: APRT (100456660).
- Hypoxanthine => IMP. IMP + Diphosphate <=> Hypoxanthine + 5-Phospho-alpha-D-ribose 1-diphosphate (R01132, EC 2.4.2.8). Catalysed by hypoxanthine phosphoribosyltransferase: HPRT1 (100447935).
- Adenine <=> Deoxyadenosine. Deoxyadenosine + Orthophosphate <=> Adenine + 2-Deoxy-D-ribose 1-phosphate (R02557, EC 2.4.2.1). Catalysed by purine-nucleoside phosphorylase: 100449574, PNP.
- Deoxyadenosine => dAMP. ATP + Deoxyadenosine <=> ADP + dAMP (R02089, EC 2.7.1.76). Catalysed by deoxycitidine/deoxyadenosine/deoxyguanosine kinase: DCK (100459989).
- dAMP <=> dADP. ATP + dAMP <=> ADP + dADP (R01547, EC 2.7.4.3). Catalysed by adenylate kinase: AK1, AK2, AK4, AK5, AK7, AK8, 134759779; adenylate kinase: AK6, 129053227, 129053251, 129053280, 129053311; adenylate/nucleoside-diphosphate kinase: AK9.
- dAMP <=> Deoxyadenosine. dAMP + H2O <=> Deoxyadenosine + Orthophosphate (R02088, EC 3.1.3.5, 3.1.3.89). Catalysed by 5'-nucleotidase: NT5C2, NT5M, NT5C, NT5C1A, NT5C1B, NT5DC4; 5'-deoxynucleotidase: HDDC2 (100445451); 5'-nucleotidase: NT5E.
- Deoxyadenosine => Deoxyinosine. Deoxyadenosine + H2O <=> Deoxyinosine + Ammonia (R02556, EC 3.5.4.4). Catalysed by adenosine deaminase: ADA; adenosine deaminase CECR1: ADA2.
- Deoxyinosine <=> Hypoxanthine. Deoxyinosine + Orthophosphate <=> Hypoxanthine + 2-Deoxy-D-ribose 1-phosphate (R02748, EC 2.4.2.1). Catalysed by purine-nucleoside phosphorylase: 100449574, PNP.
- Adenine => 8-Hydroxyadenine. Adenine + NAD+ + H2O <=> 8-Hydroxyadenine + NADH + H+ (R12987, EC 1.17.1.4). Catalysed by xanthine dehydrogenase/oxidase: XDH.
- 8-Hydroxyadenine => 2,8-Dihydroxyadenine. 8-Hydroxyadenine + NAD+ + H2O <=> 2,8-Dihydroxyadenine + NADH + H+ (R12988, EC 1.17.1.4). Catalysed by xanthine dehydrogenase/oxidase: XDH.
- 8-Hydroxyadenine => 2,8-Dihydroxyadenine. 8-Hydroxyadenine + H2O + Oxygen <=> 2,8-Dihydroxyadenine + Hydrogen peroxide (R12990, EC 1.17.3.2). Catalysed by xanthine dehydrogenase/oxidase: XDH.
- Adenine => 8-Hydroxyadenine. Adenine + H2O + Oxygen <=> 8-Hydroxyadenine + Hydrogen peroxide (R12989, EC 1.17.3.2). Catalysed by xanthine dehydrogenase/oxidase: XDH.
- AMP <=> Adenine. AMP + Diphosphate <=> Adenine + 5-Phospho-alpha-D-ribose 1-diphosphate (R00190, EC 2.4.2.7). Catalysed by adenine phosphoribosyltransferase: APRT.
- Adenosine <=> AMP. ATP + Adenosine <=> ADP + AMP (R00185, EC 2.7.1.20). Catalysed by adenosine kinase: ADK (100460175).
- Adenosine <=> Adenine. Adenosine + Orthophosphate <=> Adenine + alpha-D-Ribose 1-phosphate (R01561, EC 2.4.2.1). Catalysed by purine-nucleoside phosphorylase: 100449574, PNP; purine-nucleoside/S-methyl-5'-thioadenosine phosphorylase / adenosine deaminase: LACC1.
- Xanthine => Xanthosine 5'-phosphate. Xanthosine 5'-phosphate + Diphosphate <=> Xanthine + 5-Phospho-alpha-D-ribose 1-diphosphate (R02142, EC 2.4.2.8). Catalysed by hypoxanthine phosphoribosyltransferase: HPRT1.
- Xanthosine 5'-phosphate => Xanthosine. Xanthosine 5'-phosphate + H2O <=> Xanthosine + Orthophosphate (R02719, EC 3.1.3.5). Catalysed by 5'-nucleotidase: NT5C2, NT5M, NT5C, NT5C1A, NT5C1B, NT5DC4; 5'-nucleotidase: NT5E.
- Xanthosine <=> Xanthine. Xanthosine + Orthophosphate <=> Xanthine + alpha-D-Ribose 1-phosphate (R02297, EC 2.4.2.1). Catalysed by purine-nucleoside phosphorylase: 100449574, PNP.
- ADP => AMP. ADP + H2O <=> AMP + Orthophosphate (R00122, EC 3.6.1.5). Catalysed by apyrase: ENTPD8 (100442938), ENTPD3 (100447406), ENTPD1 (100453241).
- P1,P4-Bis(5'-adenosyl)tetraphosphate => ATP. P1,P4-Bis(5'-adenosyl)tetraphosphate + H2O <=> ATP + AMP (R00184, EC 3.6.1.17). Catalysed by bis(5'-nucleosidyl)-tetraphosphatase: NUDT2 (100457720).
- ATP => ADP. ATP + H2O <=> ADP + Orthophosphate (R00086, EC 3.6.1.15, 3.6.1.5, 3.6.1.-). Catalysed by adenosinetriphosphatase: ENTPD2 (100434433); apyrase: ENTPD8, ENTPD3, ENTPD1; nucleoside-triphosphatase: NTPCR (100451516).
- ATP => AMP. ATP + H2O <=> AMP + Diphosphate (R00087, EC 3.6.1.9). Catalysed by ectonucleotide pyrophosphatase/phosphodiesterase family member 1/3: ENPP3 (100173734), ENPP1 (100434892).
- ATP => 3',5'-Cyclic AMP. ATP <=> 3',5'-Cyclic AMP + Diphosphate (R00089, EC 4.6.1.1). Catalysed by adenylate cyclase 1: ADCY1 (100449504); adenylate cyclase 2: ADCY2 (100445431); adenylate cyclase 3: ADCY3 (100431221); adenylate cyclase 4: ADCY4 (100460806); adenylate cyclase 5: ADCY5 (100454138); adenylate cyclase 6: ADCY6 (100438178); adenylate cyclase 7: ADCY7 (100436577); adenylate cyclase 8: ADCY8 (100461383); adenylate cyclase 9: ADCY9 (103889530); adenylate cyclase 10: ADCY10 (100459701).
- 3',5'-Cyclic AMP => AMP. 3',5'-Cyclic AMP + H2O <=> AMP (R00191, EC 3.1.4.17, 3.1.4.53). Catalysed by cAMP-specific phosphodiesterase 4: PDE4C (100438704), PDE4A (100440902), PDE4D (100458401), PDE4B (100461556); cGMP-inhibited 3',5'-cyclic phosphodiesterase B: PDE3B (100460789); dual 3',5'-cyclic-AMP and -GMP phosphodiesterase 11: PDE11A (100432089); calcium/calmodulin-dependent 3',5'-cyclic nucleotide phosphodiesterase: PDE1C (100171942), PDE1A (100189722), PDE1B (100455320); cGMP-dependent 3',5'-cyclic phosphodiesterase: PDE2A (100446505); high affinity cAMP-specific 3',5'-cyclic phosphodiesterase 7: PDE7A (100174702), PDE7B (100453689); high affinity cAMP-specific and IBMX-insensitive 3',5'-cyclic phosphodiesterase 8: PDE8B (100449849), PDE8A (100456736); cAMP and cAMP-inhibited cGMP 3',5'-cyclic phosphodiesterase 10: PDE10A (100446219); cGMP-inhibited 3',5'-cyclic phosphodiesterase A: PDE3A (100446745).
- GMP => IMP. IMP + Ammonia + NADP+ <=> GMP + NADPH + H+ (R01134, EC 1.7.1.7). Catalysed by GMP reductase: GMPR (100172075).
- Guanine => GMP. GMP + Diphosphate <=> Guanine + 5-Phospho-alpha-D-ribose 1-diphosphate (R01229, EC 2.4.2.8). Catalysed by hypoxanthine phosphoribosyltransferase: HPRT1.
- GDP => GMP. GDP + H2O <=> GMP + Orthophosphate (R00328, EC 3.6.1.5, 3.6.1.6). Catalysed by apyrase: ENTPD8, ENTPD3, ENTPD1; ectonucleoside triphosphate diphosphohydrolase 5/6: ENTPD6 (100449249), ENTPD5 (103892385); soluble calcium-activated nucleotidase 1: CANT1 (100454763); ectonucleoside triphosphate diphosphohydrolase 4: ENTPD4 (100433776).
- dGTP => dGMP. dGTP + H2O <=> dGMP + Diphosphate (R01855, EC 3.6.1.-). Catalysed by XTP/dITP diphosphohydrolase: ITPA (100445808).
- dGMP <=> Deoxyguanosine. dGMP + H2O <=> Deoxyguanosine + Orthophosphate (R01968, EC 3.1.3.5, 3.1.3.89). Catalysed by 5'-nucleotidase: NT5C2, NT5M, NT5C, NT5C1A, NT5C1B, NT5DC4; 5'-deoxynucleotidase: HDDC2; 5'-nucleotidase: NT5E.
- Deoxyguanosine <=> dGMP. ATP + Deoxyguanosine <=> ADP + dGMP (R01967, EC 2.7.1.113). Catalysed by deoxycitidine/deoxyadenosine/deoxyguanosine kinase: DCK; deoxyguanosine kinase: DGUOK (100433967).
- dGMP <=> dGDP. ATP + dGMP <=> ADP + dGDP (R02090, EC 2.7.4.8). Catalysed by guanylate kinase: GUK1.
- N6-Succino-2-amino-2'-deoxyadenylate => dZMP. N6-Succino-2-amino-2'-deoxyadenylate <=> dZMP + Fumarate (R12851, EC 4.3.2.2). Catalysed by adenylosuccinate lyase: ADSL.
- dZMP => dZDP. dZMP + ATP <=> dZDP + ADP (R12852, EC 2.7.4.8). Catalysed by guanylate kinase: GUK1.
- dZDP => dZTP. dZDP + ATP <=> dZTP + ADP (R12853, EC 2.7.4.6). Catalysed by nucleoside-diphosphate kinase: NME2, NME3, NME4, NME7, NME6, NME1.
- Deoxyguanosine <=> Guanine. Deoxyguanosine + Orthophosphate <=> Guanine + 2-Deoxy-D-ribose 1-phosphate (R01969, EC 2.4.2.1). Catalysed by purine-nucleoside phosphorylase: 100449574, PNP.
- GTP => GDP. GTP + H2O <=> GDP + Orthophosphate (R00335, EC 3.6.1.5). Catalysed by apyrase: ENTPD8, ENTPD3, ENTPD1.
- GTP => GMP. GTP + H2O <=> GMP + Diphosphate (R00426, EC 3.6.1.9). Catalysed by ectonucleotide pyrophosphatase/phosphodiesterase family member 1/3: ENPP3, ENPP1.
- Guanosine 3'-diphosphate 5'-triphosphate <=> Guanosine 3',5'-bis(diphosphate). Guanosine 3'-diphosphate 5'-triphosphate + H2O <=> Guanosine 3',5'-bis(diphosphate) + Orthophosphate (R03409, EC 3.6.1.11). Catalysed by exopolyphosphatase: PRUNE1 (100461297).
- Guanosine 3',5'-bis(diphosphate) <=> GDP. Guanosine 3',5'-bis(diphosphate) + H2O <=> GDP + Diphosphate (R00336, EC 3.1.7.2). Catalysed by guanosine-3',5'-bis(diphosphate) 3'-pyrophosphohydrolase: HDDC3 (100450042).
- GTP => 3',5'-Cyclic GMP. GTP <=> 3',5'-Cyclic GMP + Diphosphate (R00434, EC 4.6.1.1, 4.6.1.2). Catalysed by adenylate cyclase 1: ADCY1; adenylate cyclase 2: ADCY2; adenylate cyclase 3: ADCY3; adenylate cyclase 4: ADCY4; adenylate cyclase 5: ADCY5; adenylate cyclase 6: ADCY6; adenylate cyclase 7: ADCY7; adenylate cyclase 8: ADCY8; adenylate cyclase 9: ADCY9; adenylate cyclase 10: ADCY10; guanylate cyclase soluble subunit alpha: GUCY1A1 (100172608), GUCY1A2 (100445361); guanylate cyclase soluble subunit beta: GUCY1B1 (100434873), 100445008; heat-stable enterotoxin receptor: GUCY2C (100460918); guanylate cyclase 2D/E: GUCY2D (100443214); guanylate cyclase 2F: GUCY2F (100451211); atrial natriuretic peptide receptor 1: NPR1 (100442459); atrial natriuretic peptide receptor 2: NPR2 (100437411); guanylate cyclase 2G: 100460177.
- 3',5'-Cyclic GMP => GMP. 3',5'-Cyclic GMP + H2O <=> GMP (R01234, EC 3.1.4.17, 3.1.4.35). Catalysed by rod cGMP-specific 3',5'-cyclic phosphodiesterase subunit alpha: PDE6A (100432609); cGMP-inhibited 3',5'-cyclic phosphodiesterase B: PDE3B; dual 3',5'-cyclic-AMP and -GMP phosphodiesterase 11: PDE11A; calcium/calmodulin-dependent 3',5'-cyclic nucleotide phosphodiesterase: PDE1C, PDE1A, PDE1B; rod cGMP-specific 3',5'-cyclic phosphodiesterase subunit beta: PDE6B (100457051); cone cGMP-specific 3',5'-cyclic phosphodiesterase subunit alpha': PDE6C (100444869); retinal rod rhodopsin-sensitive cGMP 3',5'-cyclic phosphodiesterase subunit delta: PDE6D (100435962); retinal rod rhodopsin-sensitive cGMP 3',5'-cyclic phosphodiesterase subunit gamma: PDE6G (100444908); retinal cone rhodopsin-sensitive cGMP 3',5'-cyclic phosphodiesterase subunit gamma: PDE6H (112135805); high affinity cGMP-specific 3',5'-cyclic phosphodiesterase 9: PDE9A (100457194); cGMP-specific 3',5'-cyclic phosphodiesterase: PDE5A (100446315); cGMP-dependent 3',5'-cyclic phosphodiesterase: PDE2A; cAMP and cAMP-inhibited cGMP 3',5'-cyclic phosphodiesterase 10: PDE10A; cGMP-inhibited 3',5'-cyclic phosphodiesterase A: PDE3A.
- GTP => P1,P4-Bis(5'-guanosyl) tetraphosphate. P1,P4-Bis(5'-guanosyl) tetraphosphate + H2O <=> GTP + GMP (R01232, EC 3.6.1.17). Catalysed by bis(5'-nucleosidyl)-tetraphosphatase: NUDT2.
- P1,P3-Bis(5'-adenosyl) triphosphate => ADP. P1,P3-Bis(5'-adenosyl) triphosphate + H2O <=> ADP + AMP (R00187, EC 3.6.1.29). Catalysed by bis(5'-adenosyl)-triphosphatase: FHIT (100460961); ectonucleotide pyrophosphatase/phosphodiesterase family member 4: ENPP4 (100172690).
- ITP => IDP. ITP + H2O <=> IDP + Orthophosphate (R00719, EC 3.6.1.5). Catalysed by apyrase: ENTPD8, ENTPD3, ENTPD1.
- IDP <=> ITP. ATP + IDP <=> ADP + ITP (R00722, EC 2.7.4.6). Catalysed by nucleoside-diphosphate kinase: NME2, NME3, NME4, NME7, NME6, NME1; adenylate/nucleoside-diphosphate kinase: AK9.
- ITP => IMP. ITP + H2O <=> IMP + Diphosphate (R00720, EC 3.6.1.66). Catalysed by XTP/dITP diphosphohydrolase: ITPA.
- IDP => IMP. IDP + H2O <=> IMP + Orthophosphate (R00961, EC 3.6.1.5, 3.6.1.6, 3.6.1.64). Catalysed by apyrase: ENTPD8, ENTPD3, ENTPD1; ectonucleoside triphosphate diphosphohydrolase 5/6: ENTPD6, ENTPD5; soluble calcium-activated nucleotidase 1: CANT1; ectonucleoside triphosphate diphosphohydrolase 4: ENTPD4; U8 snoRNA-decapping enzyme: 100433503, 100434247.
- ADP-ribose => D-Ribose 5-phosphate. ADP-ribose + H2O <=> AMP + D-Ribose 5-phosphate (R01054, EC 3.6.1.13, 3.6.1.53). Catalysed by manganese-dependent ADP-ribose/CDP-alcohol diphosphatase: ADPRM (100436862); ADP-ribose diphosphatase / 8-oxo-dGDP phosphatase / ADP-D-ribose pyrophosphorylase: NUDT5 (100172071), 129059921; ADP-ribose diphosphatase: NUDT9 (100458516).
- alpha-D-Ribose 1-phosphate <=> D-Ribose 5-phosphate (R01057, EC 5.4.2.2, 5.4.2.7). Catalysed by phosphoglucomutase: PGM1 (100438793); phosphoglucomutase / phosphopentomutase: PGM2 (100190836).
- P1,P4-Bis(5'-xanthosyl) tetraphosphate => XTP. P1,P4-Bis(5'-xanthosyl) tetraphosphate + H2O <=> XTP + Xanthosine 5'-phosphate (R02805, EC 3.6.1.17). Catalysed by bis(5'-nucleosidyl)-tetraphosphatase: NUDT2.
- XTP => Xanthosine 5'-phosphate. XTP + H2O <=> Xanthosine 5'-phosphate + Diphosphate (R02720, EC 3.6.1.66). Catalysed by XTP/dITP diphosphohydrolase: ITPA.
- dIDP <=> dITP. ATP + dIDP <=> ADP + dITP (R03530, EC 2.7.4.6). Catalysed by nucleoside-diphosphate kinase: NME2, NME3, NME4, NME7, NME6, NME1; adenylate/nucleoside-diphosphate kinase: AK9.
- dITP => 2'-Deoxyinosine 5'-phosphate. dITP + H2O <=> 2'-Deoxyinosine 5'-phosphate + Diphosphate (R03531, EC 3.6.1.66). Catalysed by XTP/dITP diphosphohydrolase: ITPA.
- dIDP => 2'-Deoxyinosine 5'-phosphate. dIDP + H2O <=> 2'-Deoxyinosine 5'-phosphate + Orthophosphate (R10235, EC 3.6.1.64). Catalysed by U8 snoRNA-decapping enzyme: 100433503, 100434247.
- Sulfate => Adenylyl sulfate. ATP + Sulfate <=> Diphosphate + Adenylyl sulfate (R00529, EC 2.7.7.4). Catalysed by 3'-phosphoadenosine 5'-phosphosulfate synthase: PAPSS2 (100443902), PAPSS1 (100445809).
- Adenylyl sulfate => 3'-Phosphoadenylyl sulfate. ATP + Adenylyl sulfate <=> ADP + 3'-Phosphoadenylyl sulfate (R00509, EC 2.7.1.25). Catalysed by 3'-phosphoadenosine 5'-phosphosulfate synthase: PAPSS2, PAPSS1.

Modules complete in this genome:
- De novo purine biosynthesis, PRPP + glutamine => IMP (M00048)
- Adenine ribonucleotide biosynthesis, IMP => ADP,ATP (M00049)
- Guanine ribonucleotide biosynthesis, IMP => GDP,GTP (M00050)
- Deoxyribonucleotide biosynthesis, ADP/GDP/CDP/UDP => dATP/dGTP/dCTP/dUTP (M00053)
- PRPP biosynthesis, ribose-5P => PRPP (M00005)
- Guanine ribonucleotide degradation, GMP => Urate (M00959)
- Adenine ribonucleotide degradation, AMP => Urate (M00958)
